# Lipid metabolism > glycerolipid biosynthesis > diacylglycerol > phosphatidate phosphatase (LPP-epsilon)

Organism: Brassica rapa
Source: MapMan bin assignment (PLAZA 5.0)

Genes assigned to this bin (2):
- BraA03t13911Z
- BraA07t29471Z

Identifier: 5.2.2.4
Parent bin: Lipid metabolism > glycerolipid biosynthesis > diacylglycerol
